Organism: Zea mays

Receptors in cell-cell communication lists:
- A0A1D6I8A8: listed by PlantPhoneDB; from orthologs
- A0A3L6E456: listed by PlantPhoneDB; from orthologs

Ligand: A0A3L6FR66